Malonyl-CoA biosynthesis in Legionella oakridgensis ATCC 33761 = DSM 21215

Class: Lipid metabolism. Proteins placed by automatic annotation (unreviewed entries).

Sub-pathway: malonyl-CoA from acetyl-CoA
Step 1 of 1: acetyl-CoA carboxytransferase (EC 2.1.3.15). Genes: accD (Loa_01646, W0B9G3), accA (Loa_01100, W0BD83)
  N(6)-carboxybiotinyl-L-lysyl-[protein] + acetyl-CoA = N(6)-biotinyl-L-lysyl-[protein] + malonyl-CoA [RHEA:54728]
